Target: Trpm3
Organism: Mus musculus (translated from human by orthology)
Evidence: text mining, prediction, high-throughput screens or automatic expansion of pathway diagrams; not curated as such by hand
Identifier: A0A494BAQ5

Text-mined or predicted regulation:
1. Egr1 (Early growth response protein 1) induces transcription of Trpm3 [ExTRI, PAZAR, DoRothEA confidence D; PMID 21257751]
2. Transcription factors without a cited paper, each regulates transcription of Trpm3: Ahr, Arnt, Foxa2, Nanog, Nme2, Otx2, Pdx1, Pou4f2, Sox11, Zfp273, Zfp457, Zfp58, Zfp595, Zfp708, Zfp738, Zfp85, Znf728 [ReMap, DoRothEA confidence D]; Cebpa, Ctcf, E2f1, Esr1, Fos, Foxa1, Gata2, Gata3, Mitf, Prdm14, Tal1, Tfap2c [PAZAR, DoRothEA confidence D]; Hnf4a [JASPAR, PAZAR, DoRothEA confidence C]; Sox2 [PAZAR, ReMap, DoRothEA confidence B]; Stat1 [HOCOMOCO, PAZAR, DoRothEA confidence C]